coumarin biosynthesis (via 2-coumarate)

Organism: Manihot esculenta
Source: CassavaCyc enzyme list, placed on PMN pathways by enzyme name (computationally predicted pathway/genome database)

Reactions in order:
1. H+ + trans-cinnamate + dioxygen + NADPH => H2O + NADP+ + 2-coumarate (EC 1.14.13.14; TRANS-CINNAMATE-2-MONOOXYGENASE-RXN)
   no enzyme is linked to this step in the database
2. UDP-α-D-glucose + 2-coumarate => H+ + trans-β-D-glucosyl-2-hydroxycinnamate + UDP (EC 2.4.1.114; 2.4.1.114-RXN)
   enzyme: o-coumarate glucosyltransferase, encoded by Manes.10G034200, Manes.10G077000, Manes.10G077920, Manes.10G078000, Manes.10G078100, Manes.05G116300, Manes.03G102775, Manes.03G102850, Manes.17G122800, Manes.07G073100, Manes.07G073500, Manes.07G076300
3. trans-β-D-glucosyl-2-hydroxycinnamate => cis-β-D-glucosyl-2-hydroxycinnamate (EC 5.2.1; RXN-8035)
   no enzyme is linked to this step in the database
4. cis-β-D-glucosyl-2-hydroxycinnamate + H2O => coumarinate + D-glucopyranose (EC 3.2.1.21; RXN-8036)
   no enzyme is linked to this step in the database
5. H+ + coumarinate => coumarin + H2O (RXN-8037; spontaneous)

Genes (12): Manes.10G034200, Manes.10G077000, Manes.10G077920, Manes.10G078000, Manes.10G078100, Manes.05G116300, Manes.03G102775, Manes.03G102850, Manes.17G122800, Manes.07G073100, Manes.07G073500, Manes.07G076300

Identifier: PWY-5176
Pathway class: Coumarins Biosynthesis
Linked pathways: trans-cinnamate -> phenylpropanoid biosynthesis, initial reactions
Evidence in the reference record: experimental
References: PMID 15579073, 16472213, 15579072, 4153528, 13917373, 16661155, 14458750, 13753452, 5921806, 16656000, 5836500, 16662108, 13673026

Summary (from the reference record of this pathway):
ARACYC The presence of this pathway in Arabidopsis has been inferred based on the observation of o- and p-coumarate in Arabidopsis metabolite profilies (Sumner, personal communication). METACYC General background: A widespread group of phenolics in plants termed coumarins constitute lactones of phenylpropanoids with a 2H-benzopyran-2-one nucleus. At least 1000 natural occurring coumarins, among them about 300 simple coumarins have been found in many families of higher plants with an especially high number of structural variations encountered in the Apiaceae. The biosynthesis of the simplest member described in this pathway, i.e. coumarin represents both the specific compound and serves as an eponym of the entire compound class. Coumarin belongs to the most common coumarins in plants. The numerous pharmacological and physiological effects of coumarin and its more complex derivatives such as the furanocoumarins and prenylated coumarins have drawn significant interest of researchers across different scientific areas. Coumarins are known to exhibit anti-inflammatory as well as antioxidant activities and often serve as model compounds for synthetic drugs [PMID 15579073] [PMID 16472213]. Moreover, extensive research into their pharmacological and therapeutic properties for many years has resulted in the acknowledgment of their therapeutic role in the treatment of cancer [PMID 15579072]. About the pathway: In contrast to most of the coumarins, which are biosynthesized through 4-coumaric acid and umbelliferone, the formation of coumarin occurs via 2-coumaric acid [PMID 4153528]. In general phenylalanine and trans-cinnamic acid are considered the precursor for the coumarin biosynthesis but Stoker [PMID 13917373] also reported the formation of coumarin from cis-cinnamic acid. Although free coumarin is found in small amounts in plants their β-glucoside(s) is the predominant accumulating compound. The corresponding glucosyltransferase has been partially purified from and characterized in Melilotus alba [PMID 16661155]. Interestingly, the formed trans-2-coumarate β-D-glucoside was not accepted as substrate for the subsequent β-glucosidase reaction. The enzyme only catalyzed the cis-isomer, i.e. coumarinic acid β-D-glucoside (also referred to as bound coumarin - [PMID 14458750]) forming coumarinate [PMID 13753452]. The way the isomerization occurs is not entirely resolved. While there is strong evidence that the trans-cis isomerization occurs spontaneously by means of UV-light [PMID 5921806] [PMID 16656000] the existence of a light-induced isomerase enzyme system has not been ruled out. Stoker [PMID 5836500] presented evidence for the involvement of an isomerase system in this process and found that plants kept in daylight or in the dark did not significantly differ with regard to the amount of coumarin. The last step of the pathway is the spontaneous lactonization of coumarinate forming coumarin. The typical 'hay' smell of coumarin is only found when plants are wounded. It has been established that the glucosylated coumarins accumulate in the vacuole while the β-glucosidase is located to the extraplasmatic space [PMID 16662108]. Hence, the physical contact of the enzyme and its substrate (coumarin glucosides) only occurs after the breakup of the cell and its organelles. Coumarin itself is not a dead end product but is rather readily further metabolized [PMID 13673026].
